Tricarboxylic acid cycle in Desulfurobacterium thermolithotrophum DSM 11699

Class: Carbohydrate metabolism. Proteins placed by automatic annotation (unreviewed entries).

Sub-pathway: isocitrate from oxaloacetate
Step 2 of 2: aconitate hydratase (EC 4.2.1.3). Genes: Dester_1137 (F0S095)
  citrate = D-threo-isocitrate [RHEA:10336]

Sub-pathway: succinate from succinyl-CoA (ligase route)
Step 1 of 1: succinate--CoA ligase (ADP-forming) (EC 6.2.1.5); succinate--CoA ligase (GDP-forming) (EC 6.2.1.4). Genes: sucD (Dester_0171, F0S197), sucC (Dester_0172, F0S198)
  succinate + ATP + CoA = succinyl-CoA + ADP + phosphate [RHEA:17661]
  GTP + succinate + CoA = succinyl-CoA + GDP + phosphate [RHEA:22120]

Sub-pathway: fumarate from succinate (eukaryal route)
Step 1 of 1: succinate dehydrogenase (EC 1.3.5.1). Genes: Dester_0445 (F0S2M7)
  a quinone + succinate = fumarate + a quinol [RHEA:40523]

Not placed at a step:
Other members. Genes: Dester_1134 (F0S092)
